Organism: Populus alba x Populus glandulosa

Ligands in cell-cell communication lists:
Pag.B12G000547.1.v3.1: listed by PlantPhoneDB; from orthologs

Receptor: Pag.B17G000755.1.v3.1